Pathway: Phenylalanine metabolism - Ammonifex degensii
KEGG pathway adg00360
Organism: Ammonifex degensii (Prokaryotes > Bacteria > Clostridia > Ammonifex)
Projected from a reference pathway through KEGG orthologs, so not all of it need apply to this organism.
Class: Metabolism > Amino acid metabolism

## Reactions
  Phenylacetic acid => Phenylacetyl-CoA. ATP + Phenylacetic acid + CoA <=> AMP + Diphosphate + Phenylacetyl-CoA (R02539, EC 6.2.1.30). Catalysed by phenylacetate-CoA ligase: Adeg_0163, Adeg_0166, Adeg_1798.
  Phenylpyruvate <=> L-Phenylalanine. L-Phenylalanine + 2-Oxoglutarate <=> Phenylpyruvate + L-Glutamate (R00694, EC 2.6.1.1, 2.6.1.9). Catalysed by aspartate aminotransferase: Adeg_1380; histidinol-phosphate aminotransferase: Adeg_1155.
